Glycine, serine and threonine metabolism - Polymorphobacter sp. PAMC 29334
KEGG pathway poq00260
Organism: Polymorphobacter sp. PAMC 29334 (Prokaryotes > Bacteria > Alphaproteobacteria > Polymorphobacter)
Derived from the reference map by orthology, which does not show that the pathway is active here.
Class: Metabolism > Amino acid metabolism

Serine is derived from 3-phospho-D-glycerate, an intermediate of glycolysis, and glycine is derived from serine. Threonine is an essential amino acid, which animals cannot synthesize. In bacteria and plants, threonine is derived from aspartate.

[Threonine biosynthesis, aspartate => homoserine => threonine (module M00018, complete in this genome)]
1. L-Aspartate => 4-Phospho-L-aspartate. ATP + L-Aspartate <=> ADP + 4-Phospho-L-aspartate (R00480, EC 2.7.2.4). Catalysed by aspartate kinase: KZX46_03855.
2. 4-Phospho-L-aspartate => L-Aspartate 4-semialdehyde. L-Aspartate 4-semialdehyde + Orthophosphate + NADP+ <=> 4-Phospho-L-aspartate + NADPH + H+ (R02291, EC 1.2.1.11). Catalysed by aspartate-semialdehyde dehydrogenase: KZX46_09400.
3. L-Aspartate 4-semialdehyde <=> L-Homoserine. L-Homoserine + NAD+ <=> L-Aspartate 4-semialdehyde + NADH + H+ (R01773, EC 1.1.1.3). Catalysed by homoserine dehydrogenase: KZX46_13675. Alternatively: L-Homoserine + NADP+ <=> L-Aspartate 4-semialdehyde + NADPH + H+ (R01775, EC 1.1.1.3). Catalysed by homoserine dehydrogenase: KZX46_13675.
4. L-Homoserine => O-Phospho-L-homoserine. ATP + L-Homoserine <=> ADP + O-Phospho-L-homoserine (R01771, EC 2.7.1.39). Catalysed by homoserine kinase type II: thrB (KZX46_05870).
5. O-Phospho-L-homoserine => L-Threonine. O-Phospho-L-homoserine + H2O <=> L-Threonine + Orthophosphate (R01466, EC 4.2.3.1). Catalysed by threonine synthase: thrC (KZX46_19135).

[Serine biosynthesis, glycerate-3P => serine (module M00020, complete in this genome)]
1. 3-Phospho-D-glycerate <=> 3-Phosphonooxypyruvate. 3-Phospho-D-glycerate + NAD+ <=> 3-Phosphonooxypyruvate + NADH + H+ (R01513, EC 1.1.1.95). Catalysed by D-3-phosphoglycerate dehydrogenase / 2-oxoglutarate reductase: serA (KZX46_17045).
2. 3-Phosphonooxypyruvate <=> O-Phospho-L-serine. O-Phospho-L-serine + 2-Oxoglutarate <=> 3-Phosphonooxypyruvate + L-Glutamate (R04173, EC 2.6.1.52). Catalysed by phosphoserine aminotransferase: KZX46_17040.
3. O-Phospho-L-serine => L-Serine. O-Phospho-L-serine + H2O <=> L-Serine + Orthophosphate (R00582, EC 3.1.3.3). Catalysed by phosphoserine phosphatase: serB (KZX46_14215).

[Glycine cleavage system (module M00621, complete in this genome)]
1. Glycine + Lipoylprotein <=> [Protein]-S8-aminomethyldihydrolipoyllysine + CO2 (R03425, EC 1.4.4.2). Catalysed by glycine cleavage system P protein (glycine dehydrogenase) subunit 1: gcvPA (KZX46_05900); glycine cleavage system P protein (glycine dehydrogenase) subunit 2: gcvPB (KZX46_05905).
2. [Protein]-S8-aminomethyldihydrolipoyllysine + Tetrahydrofolate <=> Dihydrolipoylprotein + 5,10-Methylenetetrahydrofolate + Ammonia (R04125, EC 2.1.2.10). Catalysed by glycine cleavage system T protein (aminomethyltransferase): gcvT (KZX46_05885).
3. Dihydrolipoylprotein => Lipoylprotein. Dihydrolipoylprotein + NAD+ <=> Lipoylprotein + NADH + H+ (R03815, EC 1.8.1.4). Catalysed by dihydrolipoyl dehydrogenase: lpdA (KZX46_15795), lpdA (KZX46_17165).
4. From the substrate of step 2: Glycine + Tetrahydrofolate => Ammonia + 5,10-Methylenetetrahydrofolate. Glycine + Tetrahydrofolate + NAD+ <=> 5,10-Methylenetetrahydrofolate + Ammonia + CO2 + NADH + H+ (R01221, EC 1.4.1.27). Catalysed by glycine cleavage system P protein (glycine dehydrogenase) subunit 1: gcvPA; glycine cleavage system P protein (glycine dehydrogenase) subunit 2: gcvPB; dihydrolipoyl dehydrogenase: lpdA; glycine cleavage system T protein (aminomethyltransferase): gcvT; glycine cleavage system H protein: gcvH (KZX46_05890).

[Further reactions]
* Glycine <=> L-Serine. 5,10-Methylenetetrahydrofolate + Glycine + H2O <=> Tetrahydrofolate + L-Serine (R00945, EC 2.1.2.1). Catalysed by glycine hydroxymethyltransferase: KZX46_16925.
* L-Serine => Pyruvate. L-Serine <=> Pyruvate + Ammonia (R00220, EC 4.3.1.19). Catalysed by threonine dehydratase: KZX46_15945, KZX46_16485.
* L-Threonine <=> Glycine. L-Threonine <=> Glycine + Acetaldehyde (R00751, EC 4.1.2.48). Catalysed by threonine aldolase: KZX46_19445.
* Aminoacetone => Methylglyoxal. Aminoacetone + H2O + Oxygen <=> Methylglyoxal + Ammonia + Hydrogen peroxide (R02529, EC 1.4.3.4). Catalysed by monoamine oxidase: KZX46_10755, KZX46_11765, KZX46_17355.
* Glycine => 5-Aminolevulinate. Succinyl-CoA + Glycine <=> 5-Aminolevulinate + CoA + CO2 (R00830, EC 2.3.1.37). Catalysed by 5-aminolevulinate synthase: hemA (KZX46_18665).
* Glycine <=> L-Allothreonine. L-Allothreonine <=> Glycine + Acetaldehyde (R06171, EC 4.1.2.48). Catalysed by threonine aldolase: KZX46_19445.
* L-Threonine => 2-Oxobutanoate. L-Threonine <=> 2-Oxobutanoate + Ammonia (R00996, EC 4.3.1.19). Catalysed by threonine dehydratase: KZX46_15945, KZX46_16485.
* L-Serine => Phosphatidylserine. CDP-diacylglycerol + L-Serine <=> CMP + Phosphatidylserine (R01800, EC 2.7.8.8). Catalysed by CDP-diacylglycerol---serine O-phosphatidyltransferase: KZX46_16055.
* L-Serine => L-Tryptophan. L-Serine + Indoleglycerol phosphate <=> L-Tryptophan + D-Glyceraldehyde 3-phosphate + H2O (R02722, EC 4.2.1.20). Catalysed by tryptophan synthase alpha chain: trpA (KZX46_04730); tryptophan synthase beta chain: trpB (KZX46_04735).
* D-Glycerate <=> Hydroxypyruvate. D-Glycerate + NAD+ <=> Hydroxypyruvate + NADH + H+ (R01388, EC 1.1.1.81). Catalysed by glyoxylate/hydroxypyruvate reductase: KZX46_15505.
* D-Glycerate <=> Hydroxypyruvate. D-Glycerate + NADP+ <=> Hydroxypyruvate + NADPH + H+ (R01392, EC 1.1.1.79, 1.1.1.81). Catalysed by glyoxylate/hydroxypyruvate reductase: KZX46_15505.
* D-Glycerate => 3-Phospho-D-glycerate. ATP + D-Glycerate <=> ADP + 3-Phospho-D-glycerate (R01514, EC 2.7.1.31). Catalysed by D-glycerate 3-kinase: KZX46_17975.
* 2-Phospho-D-glycerate <=> 3-Phospho-D-glycerate (R01518, EC 5.4.2.11). Catalysed by 2,3-bisphosphoglycerate-dependent phosphoglycerate mutase: gpmA (KZX46_05535).

[Compounds on the reference map, across all species]
CO2; Ammonia; Pyruvate; Glycine; Glyoxylate; L-Aspartate; L-Serine; L-Tryptophan; L-Cysteine; Tetrahydrofolate; 2-Oxobutanoate; Choline; 5,10-Methylenetetrahydrofolate; Hydroxypyruvate; L-Threonine; 3-Phospho-D-glycerate; Sarcosine; D-Glycerate; L-Homoserine; Creatine; 5-Aminolevulinate; L-Aspartate 4-semialdehyde; Methylglyoxal; Betaine aldehyde; Guanidinoacetate; 2-Phospho-D-glycerate; Betaine; D-Serine; 1,3-Diaminopropane; O-Phospho-L-serine; N,N-Dimethylglycine; O-Phospho-L-homoserine; [Protein]-S8-aminomethyldihydrolipoyllysine; Aminoacetone; Lipoylprotein; L-Cystathionine; Phosphatidylserine; Dihydrolipoylprotein; 4-Phospho-L-aspartate; (R)-1-Aminopropan-2-ol; 3-Phosphonooxypyruvate; L-2,4-Diaminobutanoate; L-2-Amino-3-oxobutanoic acid; L-Allothreonine; Ectoine; N(gamma)-Acetyldiaminobutyrate; 5-Hydroxyectoine; N(alpha)-Acetyl-L-2,4-diaminobutyrate; (2S,3S)-2-Acetamido-3-hydroxy-4-aminobutyrate; 4-Amino-L-allothreonine

[Modules complete in this genome]
* Serine biosynthesis, glycerate-3P => serine (M00020)
* Threonine biosynthesis, aspartate => homoserine => threonine (M00018)
* Glycine cleavage system (M00621)

[Related pathways]
* Glycolysis / Gluconeogenesis; Citrate cycle (TCA cycle); Purine metabolism; Alanine, aspartate and glutamate metabolism; Cysteine and methionine metabolism; Valine, leucine and isoleucine biosynthesis; Lysine biosynthesis; Arginine and proline metabolism; Cyanoamino acid metabolism; D-Amino acid metabolism; Glycerophospholipid metabolism; Sphingolipid metabolism; Pyruvate metabolism; Glyoxylate and dicarboxylate metabolism; Propanoate metabolism; Methane metabolism; Porphyrin metabolism; Sulfur metabolism
